A KEGG organism pathway
Organism: Roseobacter fucihabitans (Prokaryotes > Bacteria > Alphaproteobacteria > Roseobacter)
Derived from the reference map by orthology, which does not show that the pathway is active here.

## Reactions
* Methylphosphonate => alpha-D-Ribose 1-methylphosphonate 5-triphosphate. ATP + Methylphosphonate <=> alpha-D-Ribose 1-methylphosphonate 5-triphosphate + Adenine (R10185, EC 2.7.8.37). Catalysed by alpha-D-ribose 1-methylphosphonate 5-triphosphate synthase subunit PhnL: phnL (ROLI_020930); alpha-D-ribose 1-methylphosphonate 5-triphosphate synthase subunit PhnI: phnI (ROLI_020900); alpha-D-ribose 1-methylphosphonate 5-triphosphate synthase subunit PhnH: phnH (ROLI_020890); alpha-D-ribose 1-methylphosphonate 5-triphosphate synthase subunit PhnG: phnG (ROLI_020880).
* alpha-D-Ribose 1-methylphosphonate 5-triphosphate => alpha-D-Ribose 1-methylphosphonate 5-phosphate. alpha-D-Ribose 1-methylphosphonate 5-triphosphate + H2O <=> alpha-D-Ribose 1-methylphosphonate 5-phosphate + Diphosphate (R10186, EC 3.6.1.63). Catalysed by alpha-D-ribose 1-methylphosphonate 5-triphosphate diphosphatase: phnM_1 (ROLI_007310), phnM_2 (ROLI_020960), phnM_3 (ROLI_034860).
* alpha-D-Ribose 1-methylphosphonate 5-phosphate => Methane + alpha-D-Ribose 1,2-cyclic phosphate 5-phosphate. alpha-D-Ribose 1-methylphosphonate 5-phosphate + S-Adenosyl-L-methionine + Reduced acceptor <=> alpha-D-Ribose 1,2-cyclic phosphate 5-phosphate + Methane + L-Methionine + 5'-Deoxyadenosine + Acceptor (R10204, EC 4.7.1.1). Catalysed by alpha-D-ribose 1-methylphosphonate 5-phosphate C-P lyase: phnJ (ROLI_020910).
* alpha-D-Ribose 1,2-cyclic phosphate 5-phosphate => D-Ribose 1,5-bisphosphate. alpha-D-Ribose 1,2-cyclic phosphate 5-phosphate + H2O <=> D-Ribose 1,5-bisphosphate (R10205, EC 3.1.4.55). Catalysed by phosphoribosyl 1,2-cyclic phosphate phosphodiesterase: ROLI_010270.

Name of this pathway: Phosphonate and phosphinate metabolism - Roseobacter fucihabitans
KEGG pathway rfu00440
Class: Metabolism > Metabolism of other amino acids
